# Pyruvate metabolism - Haloprofundus sp. MHR1
KEGG pathway halm00620
Organism: Haloprofundus sp. MHR1 (Prokaryotes > Archaea > Methanobacteriota > Haloprofundus)
Derived from the reference map by orthology, which does not show that the pathway is active here.
Class: Metabolism > Carbohydrate metabolism

[Pyruvate oxidation, pyruvate => acetyl-CoA (module M00307, complete in this genome)]
1) Pyruvate + Thiamin diphosphate => 2-(alpha-Hydroxyethyl)thiamine diphosphate. Pyruvate + Thiamin diphosphate <=> 2-(alpha-Hydroxyethyl)thiamine diphosphate + CO2 (R00014, EC 1.2.4.1). Catalysed by pyruvate dehydrogenase E1 component subunit alpha: FCF25_02520, pdhA (FCF25_02735), pdhA (FCF25_06360); pyruvate dehydrogenase E1 component subunit beta: FCF25_02740, FCF25_06365.
2) 2-(alpha-Hydroxyethyl)thiamine diphosphate + Enzyme N6-(lipoyl)lysine <=> [Dihydrolipoyllysine-residue acetyltransferase] S-acetyldihydrolipoyllysine + Thiamin diphosphate (R03270, EC 1.2.4.1). Catalysed by pyruvate dehydrogenase E1 component subunit alpha: FCF25_02520, pdhA; pyruvate dehydrogenase E1 component subunit beta: FCF25_02740, FCF25_06365.
3) [Dihydrolipoyllysine-residue acetyltransferase] S-acetyldihydrolipoyllysine <=> Acetyl-CoA + Enzyme N6-(dihydrolipoyl)lysine. Acetyl-CoA + Enzyme N6-(dihydrolipoyl)lysine <=> CoA + [Dihydrolipoyllysine-residue acetyltransferase] S-acetyldihydrolipoyllysine (R02569, EC 2.3.1.12). Catalysed by pyruvate dehydrogenase E2 component (dihydrolipoyllysine-residue acetyltransferase): FCF25_06370.
  Alternative to steps 1-3: Pyruvate => Acetyl-CoA. Pyruvate + CoA + NAD+ <=> Acetyl-CoA + CO2 + NADH + H+ (R00209, EC 1.2.1.104). Catalysed by pyruvate dehydrogenase E1 component subunit alpha: FCF25_02520, pdhA; pyruvate dehydrogenase E1 component subunit beta: FCF25_02740, FCF25_06365; dihydrolipoyl dehydrogenase: lpdA (FCF25_06375); pyruvate dehydrogenase E2 component (dihydrolipoyllysine-residue acetyltransferase): FCF25_06370. Alternatively: 2 Reduced ferredoxin + Acetyl-CoA + CO2 + 2 H+ <=> 2 Oxidized ferredoxin + Pyruvate + CoA (R01196, EC 1.2.7.1, 1.2.7.11). Catalysed by pyruvate ferredoxin oxidoreductase alpha subunit: FCF25_13145; pyruvate ferredoxin oxidoreductase beta subunit: FCF25_13140; 2-oxoglutarate/2-oxoacid ferredoxin oxidoreductase subunit alpha: FCF25_11445; 2-oxoglutarate/2-oxoacid ferredoxin oxidoreductase subunit beta: FCF25_11440.
4) Enzyme N6-(dihydrolipoyl)lysine <=> Enzyme N6-(lipoyl)lysine. Enzyme N6-(dihydrolipoyl)lysine + NAD+ <=> Enzyme N6-(lipoyl)lysine + NADH + H+ (R07618, EC 1.8.1.4). Catalysed by dihydrolipoyl dehydrogenase: lpdA.

[CAM (Crassulacean acid metabolism), dark (module M00168, complete in this genome)]
1) Phosphoenolpyruvate + CO2 => Oxaloacetate. Orthophosphate + Oxaloacetate <=> H2O + Phosphoenolpyruvate + CO2 (R00345, EC 4.1.1.31). Catalysed by phosphoenolpyruvate carboxylase: FCF25_02935.
2) Oxaloacetate <=> (S)-Malate. (S)-Malate + NAD+ <=> Oxaloacetate + NADH + H+ (R00342, EC 1.1.1.37). Catalysed by malate dehydrogenase: FCF25_06645.

[Further reactions]
  (S)-Malate <=> Pyruvate + CO2. (S)-Malate + NADP+ <=> Pyruvate + CO2 + NADPH + H+ (R00216, EC 1.1.1.40). Catalysed by malate dehydrogenase (oxaloacetate-decarboxylating)(NADP+): FCF25_04175.
  Pyruvate <=> Phosphoenolpyruvate. ATP + Pyruvate + H2O <=> AMP + Phosphoenolpyruvate + Orthophosphate (R00199, EC 2.7.9.2). Catalysed by pyruvate, water dikinase: ppsA (FCF25_10545).
  Phosphoenolpyruvate => Pyruvate. ATP + Pyruvate <=> ADP + Phosphoenolpyruvate (R00200, EC 2.7.1.40). Catalysed by pyruvate kinase: pyk (FCF25_10510).
  Acetyl phosphate => Acetate. Acetyl phosphate + H2O <=> Acetate + Orthophosphate (R00317, EC 3.6.1.7). Catalysed by acylphosphatase: FCF25_13295.
  Acetate <=> Acetyl-CoA. ATP + Acetate + CoA <=> ADP + Acetyl-CoA + Orthophosphate (R00229, EC 6.2.1.13). Catalysed by acetate---CoA ligase (ADP-forming): FCF25_12545.
  Acetate <=> Acetyl adenylate. ATP + Acetate <=> Diphosphate + Acetyl adenylate (R00316, EC 6.2.1.1). Catalysed by acetyl-CoA synthetase: FCF25_01555, FCF25_08280, acs (FCF25_11480), FCF25_12165, FCF25_13710, FCF25_14855.
  Acetyl adenylate <=> Acetyl-CoA. Acetyl adenylate + CoA <=> AMP + Acetyl-CoA (R00236, EC 6.2.1.1). Catalysed by acetyl-CoA synthetase: FCF25_01555, FCF25_08280, acs, FCF25_12165, FCF25_13710, FCF25_14855.
  Acetyl-CoA => Acetoacetyl-CoA. 2 Acetyl-CoA <=> CoA + Acetoacetyl-CoA (R00238, EC 2.3.1.9). Catalysed by acetyl-CoA C-acetyltransferase: FCF25_08295, FCF25_11160, FCF25_12435.
  Acetyl-CoA => Malonyl-CoA. ATP + Acetyl-CoA + HCO3- <=> ADP + Orthophosphate + Malonyl-CoA (R00742, EC 6.4.1.2). Catalysed by acetyl-CoA/propionyl-CoA/long-chain acyl-CoA carboxylase, biotin carboxylase, biotin carboxyl carrier protein: FCF25_04505.
  Acetyl-CoA => alpha-Isopropylmalate. alpha-Isopropylmalate + CoA <=> Acetyl-CoA + 3-Methyl-2-oxobutanoic acid + H2O (R01213, EC 2.3.3.13). Catalysed by 2-isopropylmalate synthase: FCF25_14445.
  Phosphoenolpyruvate => Pyruvate. Nucleoside triphosphate + Pyruvate <=> NDP + Phosphoenolpyruvate (R02320, EC 2.7.1.40). Catalysed by pyruvate kinase: pyk.
  (S)-Malate <=> Fumarate. (S)-Malate <=> Fumarate + H2O (R01082, EC 4.2.1.2). Catalysed by fumarate hydratase, class II: FCF25_05750.
  Acetaldehyde <=> Acetate. Acetaldehyde + NAD+ + H2O <=> Acetate + NADH + H+ (R00710, EC 1.2.1.3). Catalysed by aldehyde dehydrogenase (NAD+): FCF25_13795.
  (R)-S-Lactoylglutathione => (R)-Lactate. (R)-S-Lactoylglutathione + H2O <=> Glutathione + (R)-Lactate (R01736, EC 3.1.2.6). Catalysed by hydroxyacylglutathione hydrolase: FCF25_05890.
  (R)-S-Lactoylglutathione <=> Methylglyoxal. (R)-S-Lactoylglutathione <=> Glutathione + Methylglyoxal (R02530, EC 4.4.1.5). Catalysed by lactoylglutathione lyase: FCF25_11585, FCF25_14005.

[Compounds on the reference map, across all species]
Pyruvate; Acetyl-CoA; Acetate; Oxaloacetate; Succinate; Formate; Thiamin diphosphate; Phosphoenolpyruvate; Malonyl-CoA; Acetaldehyde; Fumarate; (S)-Malate; (S)-Lactate; Acetyl phosphate; (R)-Lactate; Acetoacetyl-CoA; (S)-Lactaldehyde; Ethanol; Methylglyoxal; (R)-Lactaldehyde; (R)-2-Hydroxybutane-1,2,4-tricarboxylate; (R)-2-Ethylmalate; alpha-Isopropylmalate; Acetylenedicarboxylate; (R)-S-Lactoylglutathione; 2-Hydroxyethylenedicarboxylate; 2-(alpha-Hydroxyethyl)thiamine diphosphate; Acetyl adenylate; 2-Propylmalate; Enzyme N6-(lipoyl)lysine; Enzyme N6-(dihydrolipoyl)lysine; [Dihydrolipoyllysine-residue acetyltransferase] S-acetyldihydrolipoyllysine

[Modules complete in this genome]
  CAM (Crassulacean acid metabolism), dark (M00168)
  Pyruvate oxidation, pyruvate => acetyl-CoA (M00307)

[Related pathways]
  Glycolysis / Gluconeogenesis; Citrate cycle (TCA cycle); Fatty acid biosynthesis; Alanine, aspartate and glutamate metabolism; Glycine, serine and threonine metabolism; Valine, leucine and isoleucine biosynthesis; Lysine biosynthesis; Glyoxylate and dicarboxylate metabolism; Propanoate metabolism; Butanoate metabolism; Nicotinate and nicotinamide metabolism
